docosahexaenoate biosynthesis I (lower eukaryotes) in Laminaria digitata
Subsystem of phaeogem Laminaria digitata MALE, a genome-scale metabolic model of Laminaria digitata. It holds 5 reactions and 28 genes.

1. RXN-12797
   a [glycerolipid](7Z,10Z,13Z,16Z,19Z)-docosapentaenoate + dioxygen + 2 a ferrocytochrome b5 + 2 H+ → a [glycerolipid]-(4Z,7Z,10Z,13Z,16Z,19Z)-docosahexaenoate + 2 a ferricytochrome b5 + 2 H2O  (cytosol)
   Genes: (L_digitata_M_contig50107_3_1 and L_digitata_M_contig41954_1_1) or (L_digitata_M_contig41954_1_1) or (L_digitata_M_contig2466_3_1) or (L_digitata_M_contig82459_1_1)

2. RXN-13443
   (5Z,8Z,11Z,14Z,17Z)-3-oxodocosapentaenoyl-CoA + NAD(P)H + H+ → (3R,5Z,8Z,11Z,14Z,17Z)-3-hydroxydocosapentaenoyl-CoA + NAD(P)+  (cytosol)
   Genes: (L_digitata_M_contig31575_1_1 and L_digitata_M_contig9129_1_1) or (L_digitata_M_contig133_10_2) or (L_digitata_M_contig31575_1_1) or (L_digitata_M_contig9129_1_1) or (L_digitata_M_contig137044_1_1 and L_digitata_M_contig102354_1_1) or (L_digitata_M_contig2715_2_2) or (L_digitata_M_contig52129_1_1)

3. RXN-13444
   (3R,5Z,8Z,11Z,14Z,17Z)-3-hydroxydocosapentaenoyl-CoA → (2E,7Z,10Z,13Z,16Z,19Z)-docosahexaenoyl-CoA + H2O  (cytosol)
   Genes: (L_digitata_M_contig11946_1_1) or (L_digitata_M_contig61052_2_1) or (L_digitata_M_contig71218_1_1)

4. RXN-13445
   (2E,7Z,10Z,13Z,16Z,19Z)-docosahexaenoyl-CoA + a reduced two electron carrier → (7Z,10Z,13Z,16Z,19Z)-docosapentaenoyl-CoA + an oxidized electron carrier  (cytosol)
   Genes: (L_digitata_M_contig4433_1_1) or (L_digitata_M_contig60999_1_1)

5. RXN-17688
   a [glycerolipid]-(5Z,8Z,11Z,14Z,17Z)-icosapentaenoate + CoA ⇌ (5Z,8Z,11Z,14Z,17Z)-icosapentaenoyl-CoA + a glycerolipid  (cytosol)
   Genes: (L_digitata_M_contig10988_1_1) or (L_digitata_M_contig33882_2_1) or (L_digitata_M_contig27626_1_1) or (L_digitata_M_contig69609_1_1) or (L_digitata_M_contig5861_1_1) or (L_digitata_M_contig27626_1_1 and L_digitata_M_contig78893_1_1) or (L_digitata_M_contig28485_1_1 and L_digitata_M_contig10988_1_1) or (L_digitata_M_contig78893_1_1) or (L_digitata_M_contig6080_1_2) or (L_digitata_M_contig1478_1_1) or (L_digitata_M_contig44201_1_1) or (L_digitata_M_contig98172_1_1) or (L_digitata_M_contig41131_3_1)

Genes: L_digitata_M_contig50107_3_1, L_digitata_M_contig41954_1_1, L_digitata_M_contig2466_3_1, L_digitata_M_contig82459_1_1, L_digitata_M_contig31575_1_1, L_digitata_M_contig9129_1_1, L_digitata_M_contig133_10_2, L_digitata_M_contig137044_1_1, L_digitata_M_contig102354_1_1, L_digitata_M_contig2715_2_2, L_digitata_M_contig52129_1_1, L_digitata_M_contig11946_1_1, L_digitata_M_contig61052_2_1, L_digitata_M_contig71218_1_1, L_digitata_M_contig4433_1_1, L_digitata_M_contig60999_1_1, L_digitata_M_contig10988_1_1, L_digitata_M_contig33882_2_1, L_digitata_M_contig27626_1_1, L_digitata_M_contig69609_1_1, L_digitata_M_contig5861_1_1, L_digitata_M_contig78893_1_1, L_digitata_M_contig28485_1_1, L_digitata_M_contig6080_1_2, L_digitata_M_contig1478_1_1, L_digitata_M_contig44201_1_1, L_digitata_M_contig98172_1_1, L_digitata_M_contig41131_3_1